Pathway: RNA degradation - Chryseobacterium indologenes
KEGG pathway cio03018
Organism: Chryseobacterium indologenes (Prokaryotes > Bacteria > Bacteroidota > Chryseobacterium)
Derived from the reference map by orthology, which does not show that the pathway is active here.
Class: Genetic Information Processing > Folding, sorting and degradation

Genes:
  CEQ15_20575: phosphopyruvate hydratase [K01689; EC 4.2.1.11]
  CEQ15_01220: polyribonucleotide nucleotidyltransferase [K00962; EC 2.7.7.8]
  CEQ15_00620: ATP-dependent helicase [K11927; EC 5.6.2.7]
  CEQ15_03055: ATP-dependent helicase [K11927; EC 5.6.2.7]
  CEQ15_06250: ATP-dependent helicase [K11927; EC 5.6.2.7]
  rnr (CEQ15_18135): ribonuclease R [K12573; EC 3.1.13.1]
  CEQ15_00570: DEAD/DEAH box helicase [K05592; EC 5.6.2.7]
  recQ (CEQ15_08095): DNA helicase RecQ [K03654; EC 5.6.2.4]
  CEQ15_14525: RecQ family ATP-dependent DNA helicase [K03654; EC 5.6.2.4]
  CEQ15_19500: transcription termination factor Rho [K03628]
  rny (CEQ15_02345): ribonuclease Y [K18682; EC 3.1.-.-]
  pfkA (CEQ15_14915): 6-phosphofructokinase [K00850; EC 2.7.1.11]
  CEQ15_13150: molecular chaperone DnaK [K04043]
  groL (CEQ15_15205): chaperonin GroEL [K04077; EC 5.6.1.7]
  ppk1 (CEQ15_13160): polyphosphate kinase 1 [K00937; EC 2.7.4.1]
  CEQ15_12965: HD domain-containing protein [K00974; EC 2.7.7.72, 3.1.3.-, 3.1.4.-]
